A KEGG organism pathway
Organism: Trichlorobacter lovleyi (Prokaryotes > Bacteria > Thermodesulfobacteriota > Trichlorobacter)
Projected from a reference pathway through KEGG orthologs, so not all of it need apply to this organism.

## Reaction sequence 1 (genes listed for only part of it)
1) Sulfur-carrier protein => Adenylyl-[sulfur-carrier protein]. Sulfur-carrier protein + ATP <=> Adenylyl-[sulfur-carrier protein] + Diphosphate (R07459, EC 2.7.7.73). Catalysed by sulfur carrier protein ThiS adenylyltransferase: Glov_3072.
2) Adenylyl-[sulfur-carrier protein] => Thiocarboxy-[sulfur-carrier protein]. Reaction R07461. No gene is listed for this step.
3) New starting compound: L-Tyrosine => Iminoglycine. Reaction R10246. No gene is listed for this step.
4) 1-Deoxy-D-xylulose 5-phosphate + Iminoglycine + Thiocarboxy-[sulfur-carrier protein] => 2-[(2R,5Z)-2-Carboxy-4-methylthiazol-5(2H)-ylidene]ethyl phosphate. 1-Deoxy-D-xylulose 5-phosphate + Iminoglycine + Thiocarboxy-[sulfur-carrier protein] <=> 2-[(2R,5Z)-2-Carboxy-4-methylthiazol-5(2H)-ylidene]ethyl phosphate + Sulfur-carrier protein + 2 H2O (R10247, EC 2.8.1.10). Catalysed by thiazole synthase: Glov_0036.
5) 2-[(2R,5Z)-2-Carboxy-4-methylthiazol-5(2H)-ylidene]ethyl phosphate => 2-(2-Carboxy-4-methylthiazol-5-yl)ethyl phosphate. Reaction R09977. No gene is listed for this step.
6) New starting compound: Aminoimidazole ribotide => 4-Amino-2-methyl-5-(phosphooxymethyl)pyrimidine. Aminoimidazole ribotide + S-Adenosyl-L-methionine <=> 4-Amino-2-methyl-5-(phosphooxymethyl)pyrimidine + 5'-Deoxyadenosine + L-Methionine + Formate + CO (R03472, EC 4.1.99.17). Catalysed by phosphomethylpyrimidine synthase: Glov_2764.
7) 4-Amino-2-methyl-5-(phosphooxymethyl)pyrimidine => 4-Amino-5-hydroxymethyl-2-methylpyrimidine diphosphate. ATP + 4-Amino-2-methyl-5-(phosphooxymethyl)pyrimidine <=> ADP + 4-Amino-5-hydroxymethyl-2-methylpyrimidine diphosphate (R04509, EC 2.7.4.7). Catalysed by hydroxymethylpyrimidine kinase / phosphomethylpyrimidine kinase / thiamine-phosphate diphosphorylase: Glov_2763.
8) 4-Amino-5-hydroxymethyl-2-methylpyrimidine diphosphate + 2-(2-Carboxy-4-methylthiazol-5-yl)ethyl phosphate => Thiamin monophosphate. 4-Amino-5-hydroxymethyl-2-methylpyrimidine diphosphate + 2-(2-Carboxy-4-methylthiazol-5-yl)ethyl phosphate <=> Thiamin monophosphate + Diphosphate + CO2 (R10712, EC 2.5.1.3). Catalysed by thiamine-phosphate pyrophosphorylase: Glov_0037; hydroxymethylpyrimidine kinase / phosphomethylpyrimidine kinase / thiamine-phosphate diphosphorylase: Glov_2763.
9) Thiamin monophosphate => Thiamin diphosphate. ATP + Thiamin monophosphate <=> ADP + Thiamin diphosphate (R00617, EC 2.7.4.16). Catalysed by thiamine-monophosphate kinase: Glov_2805.

## Reaction sequence 2 (genes listed for only part of it)
1) 5-(2-Hydroxyethyl)-4-methylthiazole => 4-Methyl-5-(2-phosphooxyethyl)thiazole. Reaction R04448. No gene is listed for this step.
2) New starting compound: 4-Amino-5-hydroxymethyl-2-methylpyrimidine => 4-Amino-2-methyl-5-(phosphooxymethyl)pyrimidine. ATP + 4-Amino-5-hydroxymethyl-2-methylpyrimidine <=> ADP + 4-Amino-2-methyl-5-(phosphooxymethyl)pyrimidine (R03471, EC 2.7.1.49). Catalysed by hydroxymethylpyrimidine kinase / phosphomethylpyrimidine kinase / thiamine-phosphate diphosphorylase: Glov_2763.
3) 4-Amino-2-methyl-5-(phosphooxymethyl)pyrimidine => 4-Amino-5-hydroxymethyl-2-methylpyrimidine diphosphate. Reaction R04509 (Glov_2763), as in step 7 of reaction sequence 1.
4) 4-Amino-5-hydroxymethyl-2-methylpyrimidine diphosphate + 4-Methyl-5-(2-phosphooxyethyl)thiazole => Thiamin monophosphate. 4-Amino-5-hydroxymethyl-2-methylpyrimidine diphosphate + 4-Methyl-5-(2-phosphooxyethyl)thiazole <=> Diphosphate + Thiamin monophosphate (R03223, EC 2.5.1.3). Catalysed by thiamine-phosphate pyrophosphorylase: Glov_0037; hydroxymethylpyrimidine kinase / phosphomethylpyrimidine kinase / thiamine-phosphate diphosphorylase: Glov_2763.

## Further reactions
- Thiamin monophosphate => Thiamine. Thiamin monophosphate + H2O <=> Thiamine + Orthophosphate (R02135, EC 3.1.3.1, 3.1.3.100). Catalysed by alkaline phosphatase: Glov_0596; ribosome biogenesis GTPase / thiamine phosphate phosphatase: Glov_0082, Glov_3723.
- Thiamin diphosphate => Thiamin monophosphate. Thiamin diphosphate + H2O <=> Thiamin monophosphate + Orthophosphate (R00615, EC 3.6.1.-). Catalysed by ribosome biogenesis GTPase / thiamine phosphate phosphatase: Glov_0082, Glov_3723.
- Thiamin diphosphate => Thiamin triphosphate. Thiamin diphosphate + ADP <=> Thiamin triphosphate + AMP (R11319, EC 2.7.4.3). Catalysed by adenylate kinase: Glov_1367.
- D-Glyceraldehyde 3-phosphate + Pyruvate => 1-Deoxy-D-xylulose 5-phosphate. Pyruvate + D-Glyceraldehyde 3-phosphate <=> 1-Deoxy-D-xylulose 5-phosphate + CO2 (R05636, EC 2.2.1.7). Catalysed by 1-deoxy-D-xylulose-5-phosphate synthase: Glov_2182, Glov_2235.
- [Enzyme]-cysteine + L-Cysteine => [Enzyme]-S-sulfanylcysteine. [Enzyme]-cysteine + L-Cysteine <=> [Enzyme]-S-sulfanylcysteine + L-Alanine (R07460, EC 2.8.1.7). Catalysed by cysteine desulfurase: Glov_0835, Glov_1607.

This pathway is Thiamine metabolism - Trichlorobacter lovleyi.
KEGG pathway glo00730
Class: Metabolism > Metabolism of cofactors and vitamins
